Organism: Oryza alta
Source: MapMan bin assignment (PLAZA 5.0)

Genes assigned to this bin (4):
GWHGAZTO005198 GWHGAZTO035683 GWHGAZTO057538 GWHGAZTO084617

MapMan bin: Protein modification > phosphorylation > protein aspartate phosphatase superfamily > FCP phosphatase families > subcluster G phosphatase
Identifier: 18.4.26.1.4
Parent bin: Protein modification > phosphorylation > protein aspartate phosphatase superfamily > FCP phosphatase families
